Shigellosis - Pantoea alhagi
KEGG pathway palh05131
Organism: Pantoea alhagi (Prokaryotes > Bacteria > Enterobacteria > Pantoea)
Projected from a reference pathway through KEGG orthologs, so not all of it need apply to this organism.
Class: Human Diseases > Infectious disease: bacterial

Genes
* B1H58_07275: flagellin [K02406]
* B1H58_09830: flagellin [K02406]
* B1H58_15675: flagellin [K02406]
* B1H58_15680: flagellin [K02406]
* B1H58_04820: hypothetical protein [K07345]
* B1H58_09655: F17 fimbrial protein [K07345]
* B1H58_09670: fimbrial protein [K07345]
